Glycerol degradation via glycerol kinase pathway in Pandoraea horticolens

Class: Polyol metabolism. Proteins placed by automatic annotation (unreviewed entries).

Sub-pathway: sn-glycerol 3-phosphate from glycerol
Step 1 of 1: glycerol kinase (EC 2.7.1.30). Genes: glpK (PHO31112_04868, A0A5E4Z0F1)
  glycerol + ATP = sn-glycerol 3-phosphate + ADP + H(+) [RHEA:21644]
